A KEGG organism pathway
Organism: Flavobacterium faecale (Prokaryotes > Bacteria > Bacteroidota > Flavobacterium)
Projected from a reference pathway through KEGG orthologs, so not all of it need apply to this organism.

[Reactions]
  Succinate + Quinone => Fumarate + Hydroquinone. Quinone + Succinate <=> Hydroquinone + Fumarate (R02164, EC 1.3.5.1). Catalysed by succinate dehydrogenase flavoprotein subunit: sdhA (FFWV33_05685); succinate dehydrogenase iron-sulfur subunit: FFWV33_05690; succinate dehydrogenase cytochrome b subunit: FFWV33_05680.
  Ubiquinone + NADH + H+ => Ubiquinol + NAD+. Ubiquinone + NADH + H+ + 4 H+ <=> Ubiquinol + NAD+ + 4 H+ (R11945, EC 7.1.1.2). Catalysed by NADH-quinone oxidoreductase subunit A: FFWV33_03120; NADH-quinone oxidoreductase subunit B: FFWV33_03125; NADH-quinone oxidoreductase subunit C: FFWV33_03130; NADH-quinone oxidoreductase subunit D: FFWV33_03135; NADH-quinone oxidoreductase subunit E: FFWV33_03140; NADH-quinone oxidoreductase subunit F: FFWV33_03145; NADH-quinone oxidoreductase subunit G: FFWV33_03150; NADH-quinone oxidoreductase subunit H: FFWV33_03155; NADH-quinone oxidoreductase subunit I: FFWV33_03160; NADH-quinone oxidoreductase subunit J: FFWV33_03165; NADH-quinone oxidoreductase subunit K: FFWV33_03170; NADH-quinone oxidoreductase subunit L: FFWV33_03175; NADH-quinone oxidoreductase subunit M: FFWV33_03180; NADH-quinone oxidoreductase subunit N: FFWV33_03190.

[Other genes on the map]
  FFWV33_13560: FAD-dependent oxidoreductase [K03885; EC 1.6.5.9]
  FFWV33_18770: FAD-dependent oxidoreductase [K03885; EC 1.6.5.9]
  FFWV33_01790: protoheme IX farnesyltransferase [K02257; EC 2.5.1.141]
  FFWV33_01775: cytochrome C oxidase subunit IV [K02277; EC 7.1.1.9]
  FFWV33_01780: cytochrome oxidase subunit III [K02276; EC 7.1.1.9]
  FFWV33_01785: cytochrome oxidase subunit III [K02276; EC 7.1.1.9]
  FFWV33_01840: cytochrome c oxidase subunit I [K02274; EC 7.1.1.9]
  FFWV33_01845: cytochrome C oxidase subunit II [K02275; EC 7.1.1.9]
  FFWV33_09885: heme A synthase [K02259; EC 1.17.99.9]
  FFWV33_17425: cytochrome oxidase subunit I [K00404; EC 7.1.1.9]
  FFWV33_17430: cytochrome-c oxidase [K00405]
  FFWV33_10620: cytochrome C oxidase Cbb3 [K15862; EC 7.1.1.9]
  FFWV33_10625: CcoQ/FixQ family Cbb3-type cytochrome c oxidase assembly chaperone [K00407]
  FFWV33_10630: cytochrome C oxidase subunit III [K00406]
  FFWV33_11975: cytochrome ubiquinol oxidase subunit I [K00425; EC 7.1.1.7]
  FFWV33_11980: cytochrome d ubiquinol oxidase subunit II [K00426; EC 7.1.1.7]
  FFWV33_04870: cytochrome C552 [K08738]
  FFWV33_15040: hypothetical protein [K08738]
  FFWV33_04280: F0F1 ATP synthase subunit alpha [K02111; EC 7.1.2.2, 7.2.2.1]
  FFWV33_03375: F0F1 ATP synthase subunit beta [K02112; EC 7.1.2.2, 7.2.2.1]
  FFWV33_04275: ATP synthase F1 subunit gamma [K02115]
  FFWV33_04285: ATP synthase F1 subunit delta [K02113]
  FFWV33_03370: hypothetical protein [K02114]
  FFWV33_04300: ATP synthase F0 subunit A [K02108]
  FFWV33_04290: ATP synthase F0 subunit B [K02109]
  FFWV33_04295: ATP synthase F0 subunit C [K02110]
  FFWV33_06700: inorganic pyrophosphatase [K01507; EC 3.6.1.1]
  FFWV33_11165: polyphosphate kinase 1 [K00937; EC 2.7.4.1]

This pathway is Oxidative phosphorylation - Flavobacterium faecale.
KEGG pathway ffa00190
Class: Metabolism > Energy metabolism

[Modules complete in this genome]
  Cytochrome c oxidase, cbb3-type (M00156)
  NADH:quinone oxidoreductase, prokaryotes (M00144)
  Cytochrome c oxidase, prokaryotes (M00155)
  F-type ATPase, prokaryotes and chloroplasts (M00157)
